Organism: Chenopodium quinoa
Source: MapMan bin assignment (MapMan store resource 546)

Genes assigned to this bin (2):
- aur62006074-ra
- aur62035551-ra

MapMan bin: RNA processing > organelle machinery > RNA modification > C-to-U RNA editing > RNA editing co-factor (WTG1)
Identifier: 16.6.2.2.5
Parent bin: RNA processing > organelle machinery > RNA modification > C-to-U RNA editing
